1,6-anhydro-N-acetylmuramate degradation in Rhizocola hellebori

Class: Amino-sugar metabolism. Proteins placed by automatic annotation (unreviewed entries).

Member: anhydro-N-acetylmuramic acid kinase (EC 2.7.1.170). Genes: anmK (Rhe02_97790, A0A8J3VMI7)
  1,6-anhydro-N-acetyl-beta-muramate + ATP + H2O = N-acetyl-D-muramate 6-phosphate + ADP + H(+) [RHEA:24952]
